Organism: Samsonia erythrinae. Proteins placed by automatic annotation (unreviewed entries).

Sub-pathway: malonyl-CoA from acetyl-CoA
Step 1 of 1: biotin carboxylase (EC 6.3.4.14). Genes: EDC54_10212 (A0A4R3VRJ0)
  N(6)-biotinyl-L-lysyl-[protein] + hydrogencarbonate + ATP = N(6)-carboxybiotinyl-L-lysyl-[protein] + ADP + phosphate + H(+) [RHEA:13501]
Step 1 of 1: acetyl-CoA carboxytransferase (EC 2.1.3.15). Genes: accD (EDC54_103283, A0A4R3VR06), accA (EDC54_101187, A0A4R3VTA8)
  N(6)-carboxybiotinyl-L-lysyl-[protein] + acetyl-CoA = N(6)-biotinyl-L-lysyl-[protein] + malonyl-CoA [RHEA:54728]

Pathway: malonyl-CoA biosynthesis (lipid metabolism) in Samsonia erythrinae.
